NADH dehydrogenase in Nosocomiicoccus ampullae DSM 19163

Genome GCF_019357495.1 (Bacilli); 1 of 15 orthologous groups present.

- NuoL, Membrane H+-translocase/NADH:ubiquinone oxidoreductase subunit 5 (chain L)/Multisubunit Na+/H+ antiporter, MnhA subunit (COG1009; EC 7.1.1.2): KPF49_RS01770 (WP_183673452.1, 797 aa)
  a ubiquinone + NADH + 5 H(+)(in) = a ubiquinol + NAD(+) + 4 H(+)(out)
Not found in this genome: NuoB (COG0377), NuoD (COG0649), NuoK (COG0713), NuoA (COG0838), NuoJ (COG0839), NuoC (COG0852), NuoH (COG1005), NuoN (COG1007), NuoM (COG1008), NuoG (COG1034), NuoI (COG1143), NuoF (COG1894), NuoE (COG1905), NDUFA12 (COG3761)
